Pathway: Streptomycin biosynthesis - Sphingopyxis fribergensis
KEGG pathway sphk00521
Organism: Sphingopyxis fribergensis (Prokaryotes > Bacteria > Alphaproteobacteria > Sphingopyxis)
Derived from the reference map by orthology, which does not show that the pathway is active here.
Class: Metabolism > Biosynthesis of other secondary metabolites

Streptomycin is an aminocyclitol-aminoglycoside antibiotic produced by Streptomyces griseus. Streptomycin consists of aminocyclitol (streptidine), 6-deoxyhexose (streptose), and N-methyl-L-glucosamine moieties, which are formed by independent biosynthetic pathways. All of the moieties are derived from D-glucose. The streptidine moiety is synthesized via myo-inositol, which is then oxidized at C-1 and transaminated to give scyllo-inosamine. After phosphorylation, the compound is transamidinated by arginine. The same procedure is repeated at the C-3 position. The streptose moiety is made from D-glucose via a dTDP-glucose pathway. The exact biosynthetic route for the N-methyl-L-glucosamine moiety is unknown, though the biosynthetic gene cluster have been proposed.

[dTDP-L-Rha biosynthesis, Glc-1P => dTDP-L-Rha (module M00793, partly present)]
1) D-Glucose 1-phosphate => dTDP-glucose. dTTP + D-Glucose 1-phosphate <=> Diphosphate + dTDP-glucose (R02328, EC 2.7.7.24). Catalysed by glucose-1-phosphate thymidylyltransferase: rmlA2 (SKP52_10525).
2) dTDP-glucose => dTDP-4-oxo-6-deoxy-D-glucose. dTDP-glucose <=> dTDP-4-oxo-6-deoxy-D-glucose + H2O (R06513, EC 4.2.1.46). Catalysed by dTDP-glucose 4,6-dehydratase: rfbB (SKP52_10530).
3) dTDP-4-oxo-6-deoxy-D-glucose => dTDP-4-dehydro-beta-L-rhamnose. Reaction R06514. No gene is listed for this step.
4) dTDP-4-dehydro-beta-L-rhamnose => dTDP-L-rhamnose. Reaction R02777. No gene is listed for this step.

[Further reactions]
1D-myo-Inositol 3-phosphate => myo-Inositol. 1D-myo-Inositol 3-phosphate + H2O <=> myo-Inositol + Orthophosphate (R01187, EC 3.1.3.25). Catalysed by myo-inositol-1(or 4)-monophosphatase: SKP52_17120, suhB (SKP52_08460).
D-Glucose => D-Glucose 6-phosphate. ATP + D-Glucose <=> ADP + D-Glucose 6-phosphate (R00299, EC 2.7.1.2). Catalysed by glucokinase: glk (SKP52_09600).

[Compounds on the reference map, across all species]
D-Glucose; D-Glucose 6-phosphate; D-Glucose 1-phosphate; myo-Inositol; Streptomycin; dTDP-4-dehydro-beta-L-rhamnose; 2,4,6/3,5-Pentahydroxycyclohexanone; dTDP-glucose; Streptidine 6-phosphate; Streptomycin 6-phosphate; 1-Amino-1-deoxy-scyllo-inositol; Dihydrostreptomycin 6-phosphate; 1-Amino-1-deoxy-scyllo-inositol 4-phosphate; 1-Guanidino-1-deoxy-scyllo-inositol 4-phosphate; 1D-1-Guanidino-3-amino-1,3-dideoxy-scyllo-inositol; dTDP-L-rhamnose; dTDP-L-dihydrostreptose; 1D-myo-Inositol 3-phosphate; 1-Guanidino-1-deoxy-scyllo-inositol; 1D-1-Guanidino-1-deoxy-3-dehydro-scyllo-inositol; O-(1->4)-alpha-L-Dihydrostreptosyl-streptidine 6-phosphate; NDP-N-methyl-L-glucosamine; N1-Amidinostreptamine 6-phosphate; dTDP-4-oxo-6-deoxy-D-glucose

[Related pathways]
Polyketide sugar unit biosynthesis
